TRNA-queuosine biosynthesis in Bifidobacterium animalis subsp. lactis AD011

Class: tRNA modification. Proteins placed by automatic annotation (unreviewed entries).

Member: tRNA-guanosine(34) preQ1 transglycosylase (EC 2.4.2.29). Genes: tgt (BLA_0094, B8DV96)
  7-aminomethyl-7-carbaguanine + guanosine(34) in tRNA = 7-aminomethyl-7-carbaguanosine(34) in tRNA + guanine [RHEA:24104]
